Organism: Sphaerobacter thermophilus DSM 20745. Proteins placed by automatic annotation (unreviewed entries).

Sub-pathway: D-alanine from L-alanine
Step 1 of 1: alanine racemase (EC 5.1.1.1). Genes: Sthe_3087 (D1C9J4)
  L-alanine = D-alanine [RHEA:20249]

Pathway: D-alanine biosynthesis (amino-acid biosynthesis) in Sphaerobacter thermophilus DSM 20745.
